Cofactor and Prosthetic Group Biosynthesis in Pseudoclavibacter soli DSM 23366
Subsystem of EMBL GEMs Pseudoclavibacter soli DSM 23366, a genome-scale metabolic model of Pseudoclavibacter soli DSM 23366. It holds 93 reactions and 90 genes.
The model file names no subsystems; reactions are grouped by the subsystem or pathway that their identifiers have in BiGG, VMH, KEGG or MetaCyc, so a group may be only a fragment of its pathway.

1. 4-amino-4-deoxychorismate synthase (ADCS), EC 2.6.1.85
   Chorismate + L-Glutamine => 4-amino-4-deoxychorismate + L-Glutamate  (cytosol)

2. 4-aminobenzoate synthase (ADCL), EC 4.1.3.38
   4-amino-4-deoxychorismate => 4-Aminobenzoate + H+ + Pyruvate  (cytosol)
   Genes: WP_028245723.1 or WP_036960230.1

3. Dihydropteroate synthase (DHPS2), EC 2.5.1.15
   4-Aminobenzoate + 6-hydroxymethyl-dihydropterin pyrophosphate => Dihydropteroate + Diphosphate  (cytosol)
   Genes: WP_028245894.1

4. Dihydrofolate synthase (DHFS), EC 6.3.2.17
   ATP + Dihydropteroate + L-Glutamate => ADP + 7,8-Dihydrofolate + H+ + Phosphate  (cytosol)
   Genes: WP_084626974.1

5. Dihydrofolate reductase (DHFR), EC 1.5.1.3
   7,8-Dihydrofolate + H+ + NADPH <=> NADP+ + 5,6,7,8-Tetrahydrofolate  (cytosol)
   Genes: WP_036961510.1

6. 1-deoxy-D-xylulose 5-phosphate synthase (DXPS), EC 2.2.1.7
   Glyceraldehyde 3-phosphate + H+ + Pyruvate => CO2 + 1-deoxy-D-xylulose 5-phosphate  (cytosol)
   Genes: WP_084627065.1

7. 1-deoxy-D-xylulose reductoisomerase (DXPRIi), EC 1.1.1.267
   1-deoxy-D-xylulose 5-phosphate + H+ + NADPH => 2-C-methyl-D-erythritol 4-phosphate + NADP+  (cytosol)
   Genes: WP_028245144.1

8. 2-C-methyl-D-erythritol 4-phosphate cytidylyltransferase (MEPCT), EC 2.7.7.60
   2-C-methyl-D-erythritol 4-phosphate + CTP + H+ => 4-(cytidine 5'-diphospho)-2-C-methyl-D-erythritol + Diphosphate  (cytosol)
   Genes: WP_084627024.1

9. 4-(cytidine 5'-diphospho)-2-C-methyl-D-erythritol kinase (CDPMEK), EC 2.7.1.148
   4-(cytidine 5'-diphospho)-2-C-methyl-D-erythritol + ATP => 2-phospho-4-(cytidine 5'-diphospho)-2-C-methyl-D-erythritol + ADP + H+  (cytosol)
   Genes: WP_028245348.1

10. 2-C-methyl-D-erythritol 2,4-cyclodiphosphate synthase (MECDPS), EC 4.6.1.12
   2-phospho-4-(cytidine 5'-diphospho)-2-C-methyl-D-erythritol => 2-C-methyl-D-erythritol 2,4-cyclodiphosphate + CMP  (cytosol)
   Genes: WP_084627031.1

11. 2C-methyl-D-erythritol 2,4 cyclodiphosphate dehydratase (MECDPDH2)
   2-C-methyl-D-erythritol 2,4-cyclodiphosphate + NADH => 1-hydroxy-2-methyl-2-(E)-butenyl 4-diphosphate + H2O + NAD+  (cytosol)
   Genes: WP_036961382.1

12. 1-hydroxy-2-methyl-2-(E)-butenyl 4-diphosphate reductase (dmpp) (DMPPS), EC 1.17.1.2
   H+ + 1-hydroxy-2-methyl-2-(E)-butenyl 4-diphosphate + NADH => Dimethylallyl diphosphate + H2O + NAD+  (cytosol)
   Genes: WP_028244524.1 or WP_028244858.1

13. Dimethylallyltranstransferase (DMATT), EC 2.5.1.1
   Dimethylallyl diphosphate + Isopentenyl diphosphate => Geranyl diphosphate + Diphosphate  (cytosol)
   Genes: WP_084626940.1 or WP_084627025.1

14. Geranyltranstransferase (GRTT), EC 2.5.1.10
   Geranyl diphosphate + Isopentenyl diphosphate => Farnesyl diphosphate + Diphosphate  (cytosol)
   Genes: WP_028244867.1 or WP_084626940.1 or WP_084627025.1

15. Octaprenyl pyrophosphate synthase (OCTDPS), EC 2.5.1.90
   Farnesyl diphosphate + 5 Isopentenyl diphosphate => All-trans-Octaprenyl diphosphate + 5 Diphosphate  (cytosol)
   Genes: WP_084626940.1 or WP_084627025.1

16. 1,4-dihydroxy-2-naphthoate octaprenyltransferase (DHNAOT)
   1,4-Dihydroxy-2-naphthoate + All-trans-Octaprenyl diphosphate => 2-Demethylmenaquinone 8 + CO2 + H+ + Diphosphate  (cytosol)
   Genes: WP_036961572.1

17. S-adenosylmethione:2-demethylmenaquinone methyltransferase (AMMQT8_2)
   2-Demethylmenaquinone 8 + S-Adenosyl-L-methionine => S-Adenosyl-L-homocysteine + H+ + Menaquinone 8  (cytosol)
   Genes: WP_051224048.1

18. Isopentenyl-diphosphate D-isomerase (IPDDI), EC 5.3.3.2
   Isopentenyl diphosphate <=> Dimethylallyl diphosphate  (cytosol)
   Genes: WP_028245908.1

19. 1-hydroxy-2-methyl-2-(E)-butenyl 4-diphosphate reductase (ipdp) (IPDPS), EC 1.17.1.2
   H+ + 1-hydroxy-2-methyl-2-(E)-butenyl 4-diphosphate + NADH => H2O + Isopentenyl diphosphate + NAD+  (cytosol)
   Genes: WP_028244524.1 or WP_028244858.1

20. Thiazole phosphate synthesis (THZPSN)
   ATP + L-Cysteine + 1-deoxy-D-xylulose 5-phosphate + L-Tyrosine => 4-Methyl-5-(2-phosphoethyl)-thiazole + L-Alanine + AMP + CO2 + H+ + H2O + Diphosphate + 4-Hydroxy-benzyl alcohol  (cytosol)
   Genes: WP_036961019.1 or WP_036961023.1

21. Thiamine-phosphate diphosphorylase (TMPPP), EC 2.5.1.3
   2-Methyl-4-amino-5-hydroxymethylpyrimidine diphosphate + 4-Methyl-5-(2-phosphoethyl)-thiazole + H+ => Diphosphate + Thiamin monophosphate  (cytosol)
   Genes: WP_028244944.1 or WP_036960978.1

22. Thiamine-phosphate kinase (TMPK), EC 2.7.4.16
   ATP + Thiamin monophosphate => ADP + Thiamine diphosphate  (cytosol)
   Genes: WP_036960194.1

23. 2-oxoglutarate decarboxylase (OXGDC2), EC 4.1.1.71
   2-Oxoglutarate + H+ + Thiamine diphosphate => CO2 + Succinate semialdehyde-thiamin diphosphate anion  (cytosol)
   Genes: WP_051224688.1

24. 2-succinyl-6-hydroxy-2,4-cyclohexadiene 1-carboxylate synthase (SHCHCS2)
   Isochorismate + Succinate semialdehyde-thiamin diphosphate anion => 2-Succinyl-6-hydroxy-2,4-cyclohexadiene-1-carboxylate + Pyruvate + Thiamine diphosphate  (cytosol)
   Genes: WP_051224688.1

25. O-succinylbenzoate-CoA synthase (SUCBZS), EC 4.2.1.113
   2-Succinyl-6-hydroxy-2,4-cyclohexadiene-1-carboxylate => H2O + O-Succinylbenzoate  (cytosol)
   Genes: WP_036961985.1 or WP_084627022.1

26. O-succinylbenzoate-CoA ligase (SUCBZL), EC 6.2.1.26
   ATP + CoA + O-Succinylbenzoate => AMP + Diphosphate + O-Succinylbenzoyl-CoA  (cytosol)
   Genes: WP_051224685.1

27. Naphthoate synthase (NPHS), EC 4.1.3.36
   O-Succinylbenzoyl-CoA => CoA + 1,4-Dihydroxy-2-naphthoate  (cytosol)
   Genes: WP_028245237.1

28. Glutamyl-tRNA synthetase (GLUTRS), EC 6.1.1.24
   ATP + L-Glutamate + TRNA (Glu) => AMP + L-Glutamyl-tRNA(Glu) + Diphosphate  (cytosol)
   Genes: WP_028244840.1

29. Glutamyl-tRNA reductase (GLUTRR), EC 1.2.1.70
   L-Glutamyl-tRNA(Glu) + H+ + NADPH => L-Glutamate 1-semialdehyde + NADP+ + TRNA (Glu)  (cytosol)
   Genes: WP_084626916.1

30. Glutamate-1-semialdehyde aminotransferase (G1SAT), EC 5.4.3.8
   L-Glutamate 1-semialdehyde <=> 5-Amino-4-oxopentanoate  (cytosol)
   Genes: WP_051224129.1

31. Porphobilinogen synthase (PPBNGS), EC 4.2.1.24
   2 5-Amino-4-oxopentanoate => H+ + 2 H2O + Porphobilinogen  (cytosol)
   Genes: WP_084626947.1

32. Hydroxymethylbilane synthase (HMBS), EC 4.3.1.8
   H2O + 4 Porphobilinogen => Hydroxymethylbilane + 4 Ammonium  (cytosol)
   Genes: WP_051224137.1

33. Uroporphyrinogen-III synthase (UPP3S), EC 4.2.1.75
   Hydroxymethylbilane => H2O + Uroporphyrinogen III  (cytosol)
   Genes: WP_051224133.1

34. Uroporphyrinogen decarboxylase (uroporphyrinogen III) (UPPDC1), EC 4.1.1.37
   4 H+ + Uroporphyrinogen III => 4 CO2 + Coproporphyrinogen III  (cytosol)
   Genes: WP_051224144.1

35. Coproporphyrinogen oxidase (O2 required) (CPPPGO), EC 1.3.3.3
   Coproporphyrinogen III + 2 H+ + O2 => 2 CO2 + 2 H2O + Protoporphyrinogen IX  (cytosol)
   Genes: WP_036960991.1

36. Protoporphyrinogen oxidase (aerobic) (PPPGO), EC 1.3.3.4
   1.5 O2 + Protoporphyrinogen IX => 3 H2O + Protoporphyrin  (cytosol)
   Genes: WP_028245156.1 or WP_051224140.1

37. Ferrochelatase (FCLT), EC 4.99.1.1
   Fe2+ + Protoporphyrin => 2 H+ + Protoheme  (cytosol)
   Genes: WP_036962098.1

38. O-Phospho-4-hydroxy-L-threonine:2-oxoglutarate aminotransferase (OHPBAT), EC 2.6.1.52
   L-Glutamate + 2-Oxo-3-hydroxy-4-phosphobutanoate <=> 2-Oxoglutarate + O-Phospho-4-hydroxy-L-threonine  (cytosol)
   Genes: WP_028245306.1

39. 4-amino-2-methyl-5-phosphomethylpyrimidine synthetase (AMPMS)
   5-amino-1-(5-phospho-D-ribosyl)imidazole + H2O => 4-Amino-2-methyl-5-phosphomethylpyrimidine + 2 Formate + 4 H+  (cytosol)
   Genes: WP_036962065.1

40. Phosphomethylpyrimidine kinase (PMPK), EC 2.7.4.7
   4-Amino-2-methyl-5-phosphomethylpyrimidine + ATP => 2-Methyl-4-amino-5-hydroxymethylpyrimidine diphosphate + ADP  (cytosol)
   Genes: WP_028244703.1 or WP_084626964.1

41. 4-amino-2-methyl-5-phosphomethylpyrimidine synthetase (AMPMS2)
   5-amino-1-(5-phospho-D-ribosyl)imidazole + H2O + NAD+ => 4-Amino-2-methyl-5-phosphomethylpyrimidine + 2 Formate + 3 H+ + NADH  (cytosol)
   Genes: WP_036962065.1 or WP_084626945.1

42. Aspartate 1-decarboxylase (ASP1DC), EC 4.1.1.15
   L-Aspartate + H+ => Beta-Alanine + CO2  (cytosol)
   Genes: WP_028245341.1

43. Pantothenate synthase (PANTS), EC 6.3.2.1
   Beta-Alanine + ATP + (R)-Pantoate => AMP + H+ + (R)-Pantothenate + Diphosphate  (cytosol)
   Genes: WP_084627133.1

44. Pantothenate kinase (PNTK), EC 2.7.1.33
   ATP + (R)-Pantothenate => D-4'-Phosphopantothenate + ADP + H+  (cytosol)
   Genes: WP_084627144.1

45. Phosphopantothenate-cysteine ligase (PPNCL2), EC 6.3.2.5
   D-4'-Phosphopantothenate + CTP + L-Cysteine => N-((R)-4-Phosphopantothenoyl)-L-cysteine + CMP + H+ + Diphosphate  (cytosol)
   Genes: WP_028244558.1

46. Phosphopantothenoylcysteine decarboxylase (PPCDC), EC 4.1.1.36
   N-((R)-4-Phosphopantothenoyl)-L-cysteine + H+ => CO2 + Pantetheine 4'-phosphate  (cytosol)
   Genes: WP_028244558.1

47. Pantetheine-phosphate adenylyltransferase (PTPATi), EC 2.7.7.3
   ATP + H+ + Pantetheine 4'-phosphate => Dephospho-CoA + Diphosphate  (cytosol)
   Genes: WP_028245069.1

48. Dephospho-CoA kinase (DPCOAK), EC 2.7.1.24
   ATP + Dephospho-CoA => ADP + CoA + H+  (cytosol)
   Genes: WP_036960192.1

49. L-aspartate oxidase (ASPO5), EC 1.5.99
   L-Aspartate + Fumarate => H+ + Iminoaspartate + Succinate  (cytosol)
   Genes: WP_028245180.1

50. Quinolinate synthase (QULNS), EC 2.5.1.72
   Dihydroxyacetone phosphate + Iminoaspartate => 2 H2O + Phosphate + Quinolinate  (cytosol)
   Genes: WP_028245181.1

51. Nicotinate-nucleotide diphosphorylase (carboxylating) (NNDPR), EC 2.4.2.19
   2 H+ + 5-Phospho-alpha-D-ribose 1-diphosphate + Quinolinate => CO2 + Nicotinate D-ribonucleotide + Diphosphate  (cytosol)
   Genes: WP_028245179.1

52. Biotin synthase (BTS3r), EC 2.8.1.6
   Dethiobiotin + 2 Sulfur <=> Biotin + Hydrogen sulfide  (cytosol)
   Genes: WP_084627041.1

53. 3,4-Dihydroxy-2-butanone-4-phosphate synthase (DB4PS), EC 4.1.99.12
   D-Ribulose 5-phosphate => 3,4-dihydroxy-2-butanone 4-phosphate + Formate + H+  (cytosol)
   Genes: WP_028244816.1

54. Riboflavin synthase (RBFSa), EC 2.5.1.78
   4-(1-D-Ribitylamino)-5-aminouracil + 3,4-dihydroxy-2-butanone 4-phosphate => 6,7-Dimethyl-8-(1-D-ribityl)lumazine + 2 H2O + Phosphate  (cytosol)
   Genes: WP_028244845.1 and WP_028244846.1

55. Riboflavin synthase (RBFSb), EC 2.5.1.9
   2 6,7-Dimethyl-8-(1-D-ribityl)lumazine => 4-(1-D-Ribitylamino)-5-aminouracil + Riboflavin  (cytosol)
   Genes: WP_028244845.1 and WP_028244846.1

56. Riboflavin kinase (RBFK), EC 2.7.1.26
   ATP + Riboflavin => ADP + FMN + H+  (cytosol)
   Genes: WP_028244483.1 or WP_051224565.1

57. FMN adenylyltransferase (FMNAT), EC 2.7.7.2
   ATP + FMN + H+ => FAD + Diphosphate  (cytosol)
   Genes: WP_051224565.1

58. FMN reductase (FMNRx), EC 1.5.1.42
   FMN + H+ + NADH => Reduced FMN + NAD+  (cytosol)
   Genes: WP_028245195.1 or WP_028245846.1 or WP_051224966.1

59. FMN reductase (FMNRx2), EC 1.5.1.39
   FMN + H+ + NADPH => Reduced FMN + NADP+  (cytosol)
   Genes: WP_028245846.1 or WP_051224966.1

60. Erythrose 4-phosphate dehydrogenase (E4PD), EC 1.2.1.72
   D-Erythrose 4-phosphate + H2O + NAD+ <=> 4-Phospho-D-erythronate + 2 H+ + NADH  (cytosol)
   Genes: WP_028244516.1

61. Erythronate 4-phosphate (4per) dehydrogenase (PERD), EC 1.1.1.290
   4-Phospho-D-erythronate + NAD+ <=> H+ + NADH + 2-Oxo-3-hydroxy-4-phosphobutanoate  (cytosol)
   Genes: WP_051224941.1

62. FAD reductase (FADRx), EC 1.5.1.45
   FAD + H+ + NADH => FADH2 + NAD+  (cytosol)
   Genes: WP_028244897.1 or WP_028245228.1

63. GDP diphosphokinase (GDPDPK), EC 2.7.6.5
   ATP + GDP => AMP + H+ + Guanosine 3',5'-bis(diphosphate)  (cytosol)

64. Guanosine-3',5'-bis(diphosphate) 3'-diphosphatase (PPGPPDP), EC 3.1.7.2
   H2O + Guanosine 3',5'-bis(diphosphate) => GDP + Diphosphate  (cytosol)
   Genes: WP_051224272.1

65. Glutathione oxidoreductase (GTHOr), EC 1.8.1.7
   Oxidized glutathione + H+ + NADPH <=> 2 Reduced glutathione + NADP+  (cytosol)

66. Formaldehyde glutathione ligase (spontaneous) (FALGTHLs), EC 4.4.1.22
   Formaldehyde + Reduced glutathione <=> Hydroxymethylglutathione  (cytosol)
   Genes: none (spontaneous)

67. Formaldehyde dehydrogenase (FALDH2), EC 1.1.1, 1.1.1.284
   Hydroxymethylglutathione + NAD+ <=> S-Formylglutathione + H+ + NADH  (cytosol)
   Genes: WP_028245667.1

68. S-Formylglutathione hydralase (SFGTHi), EC 3.1.2.12
   S-Formylglutathione + H2O => Formate + Reduced glutathione + H+  (cytosol)

69. GTP cyclohydrolase I (GTPCI), EC 3.5.4.16
   GTP + H2O => 2-Amino-4-hydroxy-6-(erythro-1,2,3-trihydroxypropyl)dihydropteridine triphosphate + Formate + H+  (cytosol)
   Genes: WP_028245893.1

70. Dihydroneopterin triphosphate pyrophosphatase (DNTPPA), EC 3.6.1.67
   2-Amino-4-hydroxy-6-(erythro-1,2,3-trihydroxypropyl)dihydropteridine triphosphate + H2O => Dihydroneopterin monophosphate + H+ + Diphosphate  (cytosol)
   Genes: WP_028245821.1 or WP_036960274.1 or WP_051224015.1

71. Dihydroneopterin monophosphate dephosphorylase (DNMPPA), EC 3.6.1.-
   Dihydroneopterin monophosphate + H2O => Dihydroneopterin + Phosphate  (cytosol)
   Genes: WP_028245821.1 or WP_051224015.1

72. Dihydroneopterin aldolase reversible (DHNPA2r), EC 4.1.2.25
   Dihydroneopterin <=> 6-hydroxymethyl dihydropterin + Glycolaldehyde  (cytosol)
   Genes: WP_036962446.1

73. 6-hydroxymethyl-dihydropterin pyrophosphokinase (HPPK2), EC 2.7.6.3
   6-hydroxymethyl dihydropterin + ATP => 6-hydroxymethyl-dihydropterin pyrophosphate + AMP + H+  (cytosol)
   Genes: WP_028245896.1

74. GTP cyclohydrolase II (25drapp) (GTPCII2), EC 3.5.4.25
   GTP + 3 H2O => 2,5-Diamino-6-(ribosylamino)-4-(3H)-pyrimidinone 5'-phosphate + Formate + 2 H+ + Diphosphate  (cytosol)

75. Diaminohydroxyphosphoribosylaminopryrimidine deaminase (25drapp) (DHPPDA2), EC 3.5.4.26
   2,5-Diamino-6-(ribosylamino)-4-(3H)-pyrimidinone 5'-phosphate + H+ + H2O => 5-Amino-6-(5'-phosphoribosylamino)uracil + Ammonium  (cytosol)
   Genes: WP_051224186.1

76. 5-amino-6-(5-phosphoribosylamino)uracil reductase (APRAUR), EC 1.1.1.193
   5-Amino-6-(5'-phosphoribosylamino)uracil + H+ + NADPH => 5-Amino-6-(5'-phosphoribitylamino)uracil + NADP+  (cytosol)
   Genes: WP_051224186.1

77. Pyrimidine phosphatase (PMDPHT), EC 3.1.3.-
   5-Amino-6-(5'-phosphoribitylamino)uracil + H2O => 4-(1-D-Ribitylamino)-5-aminouracil + Phosphate  (cytosol)

78. GTP diphosphokinase (GTPDPK), EC 2.7.6.5
   ATP + GTP => AMP + Guanosine 3'-diphosphate 5'-triphosphate + H+  (cytosol)
   Genes: WP_028244605.1

79. Guanosine 3'-diphosphate 5'-triphosphate 3'-diphosphatase (GDPTPDP), EC 3.1.7.2
   Guanosine 3'-diphosphate 5'-triphosphate + H2O => GTP + Diphosphate  (cytosol)
   Genes: WP_051224272.1

80. Hydroxymethylpyrimidine kinase (ATP) (HMPK1), EC 2.7.1.49
   4-Amino-5-hydroxymethyl-2-methylpyrimidine + ATP => 4-Amino-2-methyl-5-phosphomethylpyrimidine + ADP + H+  (cytosol)
   Genes: WP_028244703.1 or WP_084626964.1

81. Isochorismate synthase (ICHORS), EC 5.4.4.2
   Chorismate <=> Isochorismate  (cytosol)
   Genes: WP_028245240.1

82. 3-methyl-2-oxobutanoate hydroxymethyltransferase (MOHMT), EC 2.1.2.11
   3-Methyl-2-oxobutanoate + H2O + 5,10-Methylenetetrahydrofolate => 2-Dehydropantoate + 5,6,7,8-Tetrahydrofolate  (cytosol)
   Genes: WP_028245521.1

83. 2-dehydropantoate 2-reductase (DPR), EC 1.1.1.169
   2-Dehydropantoate + H+ + NADPH => NADP+ + (R)-Pantoate  (cytosol)
   Genes: WP_028244772.1 or WP_028245137.1

84. NAD diphosphatase (NADDP), EC 3.6.1.9
   H2O + NAD+ => AMP + 2 H+ + NMN  (cytosol)
   Genes: WP_036961719.1 or WP_051224028.1 or WP_051224488.1

85. Nicotinamide-nucleotide adenylyltransferase (NMNAT), EC 2.7.7.18
   ATP + H+ + NMN => NAD+ + Diphosphate  (cytosol)

86. NAD kinase (NADK), EC 2.7.1.23
   ATP + NAD+ => ADP + H+ + NADP+  (cytosol)
   Genes: WP_028244714.1

87. NAD synthase (nh3) (NADS1), EC 6.3.1.5
   ATP + Deamino-NAD+ + Ammonium => AMP + H+ + NAD+ + Diphosphate  (cytosol)
   Genes: WP_028245236.1

88. Nicotinic acid mononucleotide pyrophosphorylase (NAMNPP), EC 6.3.4.21
   ATP + H2O + Nicotinate + 5-Phospho-alpha-D-ribose 1-diphosphate => ADP + Nicotinate D-ribonucleotide + Phosphate + Diphosphate  (cytosol)
   Genes: WP_051224197.1

89. Ribosylnicotinamide kinase (RNMK), EC 2.7.1.22
   ATP + N Ribosylnicotinamide C11H15N2O5 => ADP + H+ + NMN  (cytosol)
   Genes: WP_051224389.1

90. Hypothetical enyme (HYPOE), EC 3.1.3.74
   H2O + Pyridoxamine 5'-phosphate => Phosphate + Pyridoxamine  (cytosol)
   Genes: WP_051225023.1

91. Pyridoxamine kinase (PYDAMK), EC 2.7.1.35
   ATP + Pyridoxamine => ADP + H+ + Pyridoxamine 5'-phosphate  (cytosol)

92. Pyridoxal kinase (PYDXK), EC 2.7.1.35
   ATP + Pyridoxal => ADP + H+ + Pyridoxal 5'-phosphate  (cytosol)

93. Pyridoxal 5-phosphate phosphatase (PYDXPP), EC 3.1.3.74
   H2O + Pyridoxal 5'-phosphate => Phosphate + Pyridoxal  (cytosol)
   Genes: WP_051224866.1 or WP_051225023.1